A KEGG organism pathway
Organism: Pseudoalteromonas translucida KMM 520 (Prokaryotes > Bacteria > other Gammaproteobacteria > Pseudoalteromonas)
Projected from a reference pathway through KEGG orthologs, so not all of it need apply to this organism.

Reaction sequence 1 (genes listed for only part of it):
1. Pyruvate => (R)-2-Methylmalate. Reaction R07399. No gene is listed for this step.
2. (R)-2-Methylmalate <=> 2-Methylmaleate. (R)-2-Methylmalate <=> 2-Methylmaleate + H2O (R03896, EC 4.2.1.35). Catalysed by 3-isopropylmalate/(R)-2-methylmalate dehydratase large subunit: leuC (PTRA_a3449); 3-isopropylmalate/(R)-2-methylmalate dehydratase small subunit: leuD (PTRA_a3447).
3. 2-Methylmaleate <=> D-erythro-3-Methylmalate. 2-Methylmaleate + H2O <=> D-erythro-3-Methylmalate (R03898, EC 4.2.1.35). Catalysed by 3-isopropylmalate/(R)-2-methylmalate dehydratase large subunit: leuC; 3-isopropylmalate/(R)-2-methylmalate dehydratase small subunit: leuD.
4. D-erythro-3-Methylmalate <=> 2-Oxobutanoate. 2-Oxobutanoate + CO2 + NADH + H+ <=> D-erythro-3-Methylmalate + NAD+ (R00994, EC 1.1.1.85). Catalysed by 3-isopropylmalate dehydrogenase: leuB (PTRA_a3450).

Further reactions:
Pyruvate => (S)-2-Acetolactate. (S)-2-Acetolactate + CO2 <=> 2 Pyruvate (R00226, EC 2.2.1.6). Catalysed by acetolactate synthase I/II/III large subunit: ilvB (PTRA_a3317), ilvB (PTRA_b0667); acetolactate synthase I/III small subunit: ilvH (PTRA_b0666); acetolactate synthase II small subunit: ilvM (PTRA_a3316).
Itaconate <=> Itaconyl-CoA. ATP + Itaconate + CoA <=> ADP + Orthophosphate + Itaconyl-CoA (R02404, EC 6.2.1.5). Catalysed by succinyl-CoA synthetase alpha subunit: sucD (PTRA_a2040); succinyl-CoA synthetase beta subunit: sucC (PTRA_a2041).

Compounds on the reference map, across all species:
Pyruvate; Acetyl-CoA; L-Glutamate; 2-Oxoglutarate; Acetate; Glyoxylate; Propanoyl-CoA; 2-Oxobutanoate; cis-Aconitate; Itaconate; Itaconyl-CoA; 4-Methylene-L-glutamate; (R)-Acetoin; (3S)-Citramalyl-CoA; 4-Methylene-L-glutamine; Mesaconate; 2-Methylmaleate; trans-Aconitate; (R)-2-Methylmalate; (S)-2-Methylmalate; 2-Hydroxyglutarate; Propanoyl phosphate; L-threo-3-Methylaspartate; (S)-2-Acetolactate; L-erythro-3-Methylmalyl-CoA; 2-Methylfumaryl-CoA; L-threo-3-Methylmalate; Methyloxaloacetate; D-threo-3-Methylmalate; D-erythro-3-Methylmalate; Parapyruvate; 4-Hydroxy-4-methylglutamate; 4-Methylene-2-oxoglutarate; 4-Methyl-L-glutamate; 2-Hydroxyparaconate

The pathway described above: C5-Branched dibasic acid metabolism - Pseudoalteromonas translucida KMM 520
KEGG pathway ptn00660
Class: Metabolism > Carbohydrate metabolism

Related pathways:
Glycolysis / Gluconeogenesis; Citrate cycle (TCA cycle); Alanine, aspartate and glutamate metabolism; Valine, leucine and isoleucine biosynthesis; Pyruvate metabolism; Propanoate metabolism; Nicotinate and nicotinamide metabolism
